Phospholipid metabolism in Cnuella takakiae

Class: Lipid metabolism. Proteins placed by automatic annotation (unreviewed entries).

Member: acyl phosphate:glycerol-3-phosphate acyltransferase (EC 2.3.1.275). Genes: plsY (SAMN05444008_102325, A0A1M4VNC4)
  an acyl phosphate + sn-glycerol 3-phosphate = a 1-acyl-sn-glycero-3-phosphate + phosphate [RHEA:34075]
Member: phosphate acyltransferase (EC 2.3.1.274). Genes: plsX (SAMN05444008_107180, A0A1M5B7C5)
  a fatty acyl-[ACP] + phosphate = an acyl phosphate + holo-[ACP] [RHEA:42292]
